Organism: Roseicitreum antarcticum. Proteins placed by automatic annotation (unreviewed entries).

Member: glucuronate isomerase (EC 5.3.1.12). Genes: uxaC (SAMN04488238_105306, A0A1H2ZAI1)
  D-glucuronate = D-fructuronate [RHEA:13049]
  aldehydo-D-galacturonate = keto-D-tagaturonate [RHEA:27702]
Member: mannonate dehydratase (EC 4.2.1.8). Genes: uxuA (SAMN04488238_102310, A0A1H2U934)
  D-mannonate = 2-dehydro-3-deoxy-D-gluconate + H2O [RHEA:20097]

Pathway: pentose and glucuronate interconversion (carbohydrate metabolism) in Roseicitreum antarcticum.
